Organism: Tripterygium wilfordii
Source: MapMan bin assignment (PLAZA 5.0)

Genes assigned to this bin (1):
- TWI31G0503

MapMan bin: Coenzyme metabolism > chlorophyll metabolism > chlorophyll biosynthesis > Mg-protoporphyrin IX monomethylester cyclase complex > scaffolding component LCAA
Identifier: 7.13.1.3.2
Parent bin: Coenzyme metabolism > chlorophyll metabolism > chlorophyll biosynthesis > Mg-protoporphyrin IX monomethylester cyclase complex
